IMP biosynthesis via salvage pathway in Conexibacter woesei DSM 14684

Class: Purine metabolism. Proteins placed by automatic annotation (unreviewed entries).

Sub-pathway: IMP from hypoxanthine
Step 1 of 1: hypoxanthine phosphoribosyltransferase (EC 2.4.2.8). Genes: Cwoe_1672 (D3F123)
  GMP + diphosphate = guanine + 5-phospho-alpha-D-ribose 1-diphosphate [RHEA:25424]
  IMP + diphosphate = hypoxanthine + 5-phospho-alpha-D-ribose 1-diphosphate [RHEA:17973]
